# Flagellar assembly - Kaistella sp. 97-N-M2
KEGG pathway kaq02040
Organism: Kaistella sp. 97-N-M2 (Prokaryotes > Bacteria > Bacteroidota > Kaistella)
Genes are placed on KEGG's reference pathway by orthology. The organism may not use every step.
Only part of this genome's gene assignments is listed here.
Class: Cellular Processes > Cell motility

## Genes
* rpoN (L0B70_08440): RNA polymerase sigma-54 factor [K03092]
